Carbohydrate-active enzymes of one genome, by CAZy family (locus or protein name [GenBank protein]).
Glycoside Hydrolases (GH) in 4 proteins; GlycosylTransferases (GT) in 22 proteins; Carbohydrate Esterases (CE) in 1 proteins

GH3
  RDV51_09620 [WMS19674.1]
  RDV51_09395 [WMS19633.1]
GH18
  RDV51_04250 [WMS20560.1]
GH23
  RDV51_05450 [WMS18893.1]
GT2
  RDV51_03810 [WMS20475.1]
  RDV51_09880 [WMS19724.1]
  RDV51_09875 [WMS19723.1]
  RDV51_03085 [WMS20334.1]
GT4
  RDV51_05910 [WMS18984.1]
  RDV51_09890 [WMS19726.1]
  RDV51_09930 [WMS19734.1]
GT9
  RDV51_05545 [WMS18912.1]
  RDV51_05540 [WMS18911.1]
  RDV51_01755 [WMS20089.1]
GT19
  RDV51_06615 (LpxB) [WMS19120.1]
GT26
  RDV51_03795 [WMS20472.1]
GT28
  RDV51_03475 (MurG) [WMS20410.1]
  RDV51_02205 [WMS20166.1]
GT30
  RDV51_06605 [WMS19118.1]
GT51
  RDV51_03725 [WMS20458.1]
  RDV51_08025 [WMS19374.1]
GT111
  RDV51_09925 [WMS19733.1]
GT119
  RDV51_01480 [WMS20042.1]
  RDV51_02875 (RodA) [WMS20296.1]
GT121
  RDV51_02730 [WMS20267.1]
  RDV51_05905 [WMS18983.1]
CE11
  RDV51_06635 (LpxC) [WMS19124.1]

The entry described above is Veillonella parvula DSM 2007.